# Glycosylphosphatidylinositol (GPI)-anchor biosynthesis - Sus scrofa (pig)
KEGG pathway ssc00563
Organism: Sus scrofa (pig) (Eukaryotes > Animals > Mammals > Artiodactyla)
Projected from a reference pathway through KEGG orthologs, so not all of it need apply to this organism.
Class: Metabolism > Glycan biosynthesis and metabolism

Cell surface proteins can be attached to the cell membrane via the glycolipid structure called glycosylphosphatidylinositol (GPI) anchor. Hundreds of GPI-anchored proteins have been identified in many eukaryotes ranging from protozoa and fungi to mammals. All protein-linked GPI anchors share a common core structure, characterized by the substructure Man (a1-4) GlcN (a1-6) myo-inositol-1P-lipid. Biosynthesis of GPI anchors proceeds in three stages: (i) preassembly of a GPI precursor in the ER membrane, (ii) attachment of the GPI to the C-terminus of a newly synthesized protein in the lumen of the ER, and (iii) lipid remodeling and/or carbohydrate side-chain modifications in the ER and the Golgi. Defects of GPI anchor biosynthesis gene result in a genetic disorder, paroxysmal nocturnal hemoglobinuria.

[GPI-anchor biosynthesis, core oligosaccharide (module M00065, complete in this genome)]
1) 1-Phosphatidyl-D-myo-inositol => (GlcNAc)1 (Ino-P)1. UDP-N-acetyl-D-glucosamine + 1-Phosphatidyl-D-myo-inositol <=> UDP + G00143 (R05916, EC 2.4.1.198). Catalysed by phosphatidylinositol N-acetylglucosaminyltransferase subunit A: PIGA (100156880); phosphatidylinositol N-acetylglucosaminyltransferase subunit H: PIGH (100151845); phosphatidylinositol N-acetylglucosaminyltransferase subunit C: PIGC (100312979); phosphatidylinositol N-acetylglucosaminyltransferase subunit Q: PIGQ (100739135); phosphatidylinositol N-acetylglucosaminyltransferase subunit P: PIGP (100154885); dolichol phosphate-mannose biosynthesis regulatory protein: DPM2 (100522057); phosphatidylinositol N-acetylglucosaminyltransferase subunit Y: PIGY (100518264).
2) (GlcNAc)1 (Ino-P)1 => (GlcN)1 (Ino-P)1. G00143 + H2O <=> G00144 + Acetate (R05917, EC 3.5.1.89). Catalysed by N-acetylglucosaminylphosphatidylinositol deacetylase: PIGL (100523821).
3) (GlcN)1 (Ino-P)1 => (GlcN)1 (Ino(acyl)-P)1. G00144 + Palmitoyl-CoA <=> G00145 + CoA (R05918, EC 2.3.-.-). Catalysed by glucosaminylphosphatidylinositol acyltransferase: PIGW (110256038).
4) (GlcN)1 (Ino(acyl)-P)1 => (GlcN)1 (Ino(acyl)-P)1 (Man)1. Dolichyl phosphate D-mannose + G00145 <=> Dolichyl phosphate + G00146 (R05919, EC 2.4.1.-). Catalysed by GPI mannosyltransferase 1 subunit M: PIGM (100627870); GPI mannosyltransferase 1 subunit X: PIGX (100621501).
5) (GlcN)1 (Ino(acyl)-P)1 (Man)1 <=> (GlcN)1 (Ino(acyl)-P)1 (Man)2. G00146 + Dolichyl phosphate D-mannose <=> G13128 + Dolichyl phosphate (R12350, EC 2.4.1.-). Catalysed by GPI mannosyltransferase 2: PIGV (100525584).
6) (GlcN)1 (Ino(acyl)-P)1 (Man)2 <=> (GlcN)1 (Ino(acyl)-P)1 (Man)2 (EtN)1 (P)1. G13128 + Phosphatidylethanolamine <=> G00148 + 1,2-Diacyl-sn-glycerol (R12351, EC 2.7.-.-). Catalysed by GPI ethanolamine phosphate transferase 1: PIGN (100522054).
7) (GlcN)1 (Ino(acyl)-P)1 (Man)2 (EtN)1 (P)1 => (GlcN)1 (Ino(acyl)-P)1 (Man)3 (EtN)1 (P)1. Dolichyl phosphate D-mannose + G00148 <=> Dolichyl phosphate + G00149 (R05922, EC 2.4.1.-). Catalysed by GPI mannosyltransferase 3: PIGB (100515767).
8) (GlcN)1 (Ino(acyl)-P)1 (Man)3 (EtN)1 (P)1 => (GlcN)1 (Ino(acyl)-P)1 (Man)3 (EtN)2 (P)2. Phosphatidylethanolamine + G00149 <=> 1,2-Diacyl-sn-glycerol + G13044 (R08107, EC 2.7.-.-). Catalysed by GPI ethanolamine phosphate transferase 2/3 subunit F: PIGF (100524018); GPI ethanolamine phosphate transferase 3 subunit O: PIGO (100624832).
9) (GlcN)1 (Ino(acyl)-P)1 (Man)3 (EtN)2 (P)2 => (GlcN)1 (Ino(acyl)-P)1 (Man)3 (EtN)3 (P)3. Phosphatidylethanolamine + G13044 <=> 1,2-Diacyl-sn-glycerol + G13152 (R12702, EC 2.7.-.-). Catalysed by GPI ethanolamine phosphate transferase 2/3 subunit F: PIGF; ethanolamine phosphate transferase 2 subunit G: PIGG (110262026).

[GPI-anchor remodeling (module M00983, complete in this genome)]
1) C22970 => C22971. C22970 + H2O <=> C22971 + Hexadecanoic acid (R13398, EC 3.-.-.-). Catalysed by GPI inositol-deacylase: PGAP1 (100620753).
2) C22971 => C22963. C22971 + H2O <=> C22963 + Ethanolamine phosphate (R13399, EC 3.1.-.-). Catalysed by ethanolamine phosphate phosphodiesterase: MPPE1 (100623694).
3) C22963 => C22964. C22963 + H2O <=> C22964 + Unsaturated fatty acid (R13394, EC 3.1.1.-). Catalysed by post-GPI attachment to proteins factor 3: PGAP3 (100516999).
4) C22964 => C22965. C22964 + Stearoyl-CoA <=> C22965 + CoA (R13396, EC 2.3.1.-). Catalysed by post-GPI attachment to proteins factor 2: PGAP2 (102167025).

[Further reactions]
  (GlcN)1 (Ino-P)1 => 6-(alpha-D-glucosaminyl)-1D-myo-inositol. G00144 + H2O <=> 6-(alpha-D-glucosaminyl)-1D-myo-inositol + Phosphatidate (R06623, EC 3.1.4.50). Catalysed by glycosylphosphatidylinositol phospholipase D: GPLD1 (100157497).
  Dolichyl phosphate D-mannose + (GlcN)1 (Ino(acyl)-P)1 (Man)3 (EtN)1 (P)1 => (GlcN)1 (Ino(acyl)-P)1 (Man)4 (EtN)1 (P)1. Dolichyl phosphate D-mannose + G00149 <=> Dolichyl phosphate + G00140 (R07129, EC 2.4.1.-). Catalysed by GPI mannosyltransferase 4: PIGZ (100524712).
  (GlcN)1 (Ino(acyl)-P)1 (Man)4 (EtN)1 (P)1 + Phosphatidylethanolamine => (GlcN)1 (Ino(acyl)-P)1 (Man)4 (EtN)2 (P)2. Phosphatidylethanolamine + G00140 <=> 1,2-Diacyl-sn-glycerol + G00141 (R05923, EC 2.7.-.-). Catalysed by GPI ethanolamine phosphate transferase 2/3 subunit F: PIGF; GPI ethanolamine phosphate transferase 3 subunit O: PIGO.
  (GlcN)1 (Ino(acyl)-P)1 (Man)4 (EtN)2 (P)2 + Phosphatidylethanolamine => (GlcN)1 (Ino(acyl)-P)1 (Man)4 (EtN)3 (P)3. Phosphatidylethanolamine + G00141 <=> 1,2-Diacyl-sn-glycerol + G00151 (R05924, EC 2.7.-.-). Catalysed by GPI ethanolamine phosphate transferase 2/3 subunit F: PIGF; ethanolamine phosphate transferase 2 subunit G: PIGG.
  C22972 => Hexadecanoic acid + C22966. C22972 + H2O <=> C22966 + Hexadecanoic acid (R12687, EC 3.-.-.-). Catalysed by GPI inositol-deacylase: PGAP1.
  C22966 => C22967. C22966 + H2O <=> C22967 + Unsaturated fatty acid (R13395, EC 3.1.1.-). Catalysed by post-GPI attachment to proteins factor 3: PGAP3.
  (GlcN)1 (Man)3 (EtN)2 (P)2 (protein)1 (Ino-P)1 => (GalNAc)1 (GlcN)1 (Man)3 (EtN)2 (P)2 (protein)1 (Ino-P)1. UDP-N-acetyl-D-galactosamine + G13046 <=> UDP + G13350 (R13390). Catalysed by post-GPI attachment to proteins factor 4: PGAP4 (100621832).
  (GalNAc)1 (GlcN)1 (Man)3 (EtN)2 (P)2 (protein)1 (Ino-P)1 => (Gal)1 (GalNAc)1 (GlcN)1 (Man)3 (EtN)2 (P)2 (protein)1 (Ino-P)1. UDP-D-galactose + G13350 <=> UDP + G13351 (R13391, EC 2.4.1.62). Catalysed by ganglioside galactosyltransferase: B3GALT4 (100155431).

[Other genes on the map]
  GPAA1 (100525695): GPI-anchor transamidase subunit GAA1 [K05289]
  PIGK (606750): GPI-anchor transamidase subunit K [K05290]
  PIGS (100625362): GPI-anchor transamidase subunit S [K05291]
  PIGT (100157171): GPI-anchor transamidase subunit T [K05292]
  PIGU (100154657): GPI-anchor transamidase subunit U [K05293]

[Modules complete in this genome]
  GPI-anchor biosynthesis, core oligosaccharide (M00065)
  GPI-anchor remodeling (M00983)
